Organism: Zostera marina
Source: MapMan bin assignment (PLAZA 5.0)

Genes assigned to this bin (2):
- Zosma04g01750
- Zosma05g01630

MapMan bin: Solute transport > carrier-mediated transport > plastidial iron permease (PIC1)
Identifier: 24.2.24
Parent bin: Solute transport > carrier-mediated transport
